# Phytohormone action > brassinosteroid > biosynthesis > steroid 3-dehydrogenase (CPD)

Organism: Helianthus annuus
Source: MapMan bin assignment (PLAZA 5.0)

Genes assigned to this bin (2):
- HanXRQChr08g0222121
- HanXRQChr15g0496251

Identifier: 11.3.1.2
Parent bin: Phytohormone action > brassinosteroid > biosynthesis
